L-phenylalanine biosynthesis in Methylobacterium soli

Class: Amino-acid biosynthesis. Proteins placed by automatic annotation (unreviewed entries).

Sub-pathway: phenylpyruvate from prephenate
Step 1 of 1: prephenate dehydratase (EC 4.2.1.51). Genes: F6X53_07290 (A0A6L3T4W2)
  prephenate + H(+) = 3-phenylpyruvate + CO2 + H2O [RHEA:21648]
